L-phenylalanine degradation in Poritiphilus flavus

Class: Amino-acid degradation. Proteins placed by automatic annotation (unreviewed entries).

Other members. Genes: fahA (GTQ38_15465, A0A6L9EFE8)
